One subsystem of EMBL GEMs Desulfovibrio inopinatus DSM 10711, a genome-scale metabolic model of Desulfovibrio inopinatus DSM 10711: 3 reactions and 2 genes.
The model file names no subsystems; reactions are grouped by the subsystem or pathway that their identifiers have in BiGG, VMH, KEGG or MetaCyc, so a group may be only a fragment of its pathway.

- H+ [extracellular space] + Ribitol [extracellular space] → H+ [cytosol] + Ribitol [cytosol]. Ribitol transport in via proton symporter, no gene assigned.
- NAD+ + Ribitol ⇌ H+ + NADH + D-Ribulose in the cytosol. Ribitol dehydrogenase (EC 1.1.1.56), encoded by WP_051261084.1.
- ATP + D-Ribulose → ADP + H+ + D-Ribulose 5-phosphate in the cytosol. RBK Dr (EC 2.7.1.16, 2.7.1.47), encoded by WP_051261318.1.

Subsystem: Pentose and glucuronate interconversions